MapMan bin: Nutrient uptake > sulfur assimilation > sulfate assimilation > Fd-dependent sulfite reductase (SIR)
Species: Lupinus albus
Database: MapMan bin assignment (PLAZA 5.0)
Identifier: 25.2.1.4
Parent bin: Nutrient uptake > sulfur assimilation > sulfate assimilation

Genes assigned to this bin (2):
- Lalb_Chr01g0001011
- Lalb_Chr03g0024461
